Protein biosynthesis > aminoacyl-tRNA synthetase activities
Ananas comosus, MapMan bin assignment (PLAZA 5.0)

Identifier: 17.2
Parent bin: Protein biosynthesis
Child terms with annotated genes: Protein biosynthesis > aminoacyl-tRNA synthetase activities > alanine-tRNA ligase (2); Protein biosynthesis > aminoacyl-tRNA synthetase activities > histidine-tRNA ligase (4); Protein biosynthesis > aminoacyl-tRNA synthetase activities > isoleucine-tRNA ligase (2); Protein biosynthesis > aminoacyl-tRNA synthetase activities > leucine-tRNA ligase (3); Protein biosynthesis > aminoacyl-tRNA synthetase activities > lysine-tRNA ligase (4); Protein biosynthesis > aminoacyl-tRNA synthetase activities > methionine-tRNA ligase (4); Protein biosynthesis > aminoacyl-tRNA synthetase activities > phenylalanine-tRNA ligase (1); Protein biosynthesis > aminoacyl-tRNA synthetase activities > phenylalanine-tRNA ligase heterodimer (2); Protein biosynthesis > aminoacyl-tRNA synthetase activities > proline-tRNA ligase (2); Protein biosynthesis > aminoacyl-tRNA synthetase activities > serine-tRNA ligase (2); Protein biosynthesis > aminoacyl-tRNA synthetase activities > threonine-tRNA ligase (3); Protein biosynthesis > aminoacyl-tRNA synthetase activities > arginine-tRNA ligase (1); Protein biosynthesis > aminoacyl-tRNA synthetase activities > tryptophan-tRNA ligase (2); Protein biosynthesis > aminoacyl-tRNA synthetase activities > tyrosine-tRNA ligase (2); Protein biosynthesis > aminoacyl-tRNA synthetase activities > valine-tRNA ligase (2); Protein biosynthesis > aminoacyl-tRNA synthetase activities > asparagine-tRNA ligase (4); Protein biosynthesis > aminoacyl-tRNA synthetase activities > aspartate-tRNA ligase (2); Protein biosynthesis > aminoacyl-tRNA synthetase activities > cysteine-tRNA ligase (4); Protein biosynthesis > aminoacyl-tRNA synthetase activities > glutamine-tRNA ligase (2); Protein biosynthesis > aminoacyl-tRNA synthetase activities > glutamate-tRNA ligase (4); Protein biosynthesis > aminoacyl-tRNA synthetase activities > glutamyl-tRNA-dependent amidotransferase complex (3); Protein biosynthesis > aminoacyl-tRNA synthetase activities > glycine-tRNA ligase (3)

Protein biosynthesis > aminoacyl-tRNA synthetase activities > alanine-tRNA ligase (2):
LOC109711960, LOC109720396

Protein biosynthesis > aminoacyl-tRNA synthetase activities > histidine-tRNA ligase (4):
Aco003708, Aco003485, Aco010198, Aco013786

Protein biosynthesis > aminoacyl-tRNA synthetase activities > isoleucine-tRNA ligase (2):
Aco023688 Aco017631

Protein biosynthesis > aminoacyl-tRNA synthetase activities > leucine-tRNA ligase (3):
- Aco021839
- LOC109710151 (leucine--tRNA ligase, cytoplasmic-like)
- LOC109712834 (leucine--tRNA ligase, cytoplasmic-like)

Protein biosynthesis > aminoacyl-tRNA synthetase activities > lysine-tRNA ligase (4):
- Aco023509
- Aco019351
- Aco020677
- Aco020675

Protein biosynthesis > aminoacyl-tRNA synthetase activities > methionine-tRNA ligase (4):
- Aco012275
- LOC109718413 (probable methionine--tRNA ligase)
- LOC109710260 (methionine--tRNA ligase, chloroplastic/mitochondrial)
- Aco012553

Protein biosynthesis > aminoacyl-tRNA synthetase activities > phenylalanine-tRNA ligase (1):
- LOC109719608 (phenylalanine--tRNA ligase, chloroplastic/mitochondrial)

Protein biosynthesis > aminoacyl-tRNA synthetase activities > phenylalanine-tRNA ligase heterodimer (2):
Aco020893, Aco002713

Protein biosynthesis > aminoacyl-tRNA synthetase activities > proline-tRNA ligase (2):
- LOC109715243 (proline--tRNA ligase, chloroplastic/mitochondrial)
- LOC109727341 (proline--tRNA ligase, cytoplasmic)

Protein biosynthesis > aminoacyl-tRNA synthetase activities > serine-tRNA ligase (2):
Aco000158 Aco018581

Protein biosynthesis > aminoacyl-tRNA synthetase activities > threonine-tRNA ligase (3):
- Aco025684
- Aco006443
- LOC109706105 (threonine--tRNA ligase, chloroplastic/mitochondrial 2)

Protein biosynthesis > aminoacyl-tRNA synthetase activities > arginine-tRNA ligase (1):
Aco021289

Protein biosynthesis > aminoacyl-tRNA synthetase activities > tryptophan-tRNA ligase (2):
- LOC109728306 (tryptophan--tRNA ligase, cytoplasmic)
- LOC109722477 (tryptophan--tRNA ligase, chloroplastic/mitochondrial)

Protein biosynthesis > aminoacyl-tRNA synthetase activities > tyrosine-tRNA ligase (2):
Aco018096, LOC109718821

Protein biosynthesis > aminoacyl-tRNA synthetase activities > valine-tRNA ligase (2):
- LOC109715291 (valine--tRNA ligase, chloroplastic/mitochondrial 2)
- Aco020514

Protein biosynthesis > aminoacyl-tRNA synthetase activities > asparagine-tRNA ligase (4):
Aco026408, LOC109715681, LOC109722964, LOC109728121

Protein biosynthesis > aminoacyl-tRNA synthetase activities > aspartate-tRNA ligase (2):
Aco017643, LOC109704781

Protein biosynthesis > aminoacyl-tRNA synthetase activities > cysteine-tRNA ligase (4):
Aco006654, Aco018155, Aco025499, LOC109716482

Protein biosynthesis > aminoacyl-tRNA synthetase activities > glutamine-tRNA ligase (2):
Aco009864, Aco013787

Protein biosynthesis > aminoacyl-tRNA synthetase activities > glutamate-tRNA ligase (4):
- Aco025417
- LOC109706634 (glutamate--tRNA ligase, chloroplastic/mitochondrial-like)
- LOC109708539 (glutamate--tRNA ligase, cytoplasmic-like)
- LOC109712913 (glutamate--tRNA ligase, cytoplasmic-like)

Protein biosynthesis > aminoacyl-tRNA synthetase activities > glutamyl-tRNA-dependent amidotransferase complex (3):
LOC109703581, LOC109706793, LOC109712494

Protein biosynthesis > aminoacyl-tRNA synthetase activities > glycine-tRNA ligase (3):
- LOC109725539 (glycine--tRNA ligase, mitochondrial 1-like)
- LOC109710524 (glycine--tRNA ligase, mitochondrial 1-like)
- Aco018641
